A KEGG organism pathway
Organism: Planktothrix pseudagardhii (Prokaryotes > Bacteria > Cyanobacteriota > Planktothrix)
The steps and any description are KEGG's general ones. This genome's genes are matched to them by orthology.

[Reaction sequence 1]
1) Ammonia => L-Glutamine. ATP + L-Glutamate + Ammonia <=> ADP + Orthophosphate + L-Glutamine (R00253, EC 6.3.1.2). Catalysed by glutamine synthetase: glnA (NO713_01443).
2) L-Glutamine => Carbamoyl phosphate. 2 ATP + L-Glutamine + HCO3- + H2O <=> 2 ADP + Orthophosphate + L-Glutamate + Carbamoyl phosphate (R00575, EC 6.3.5.5). Catalysed by carbamoyl-phosphate synthase large subunit: carB (NO713_02323); carbamoyl-phosphate synthase small subunit: carA (NO713_01985).
3) Carbamoyl phosphate => L-Citrulline. Carbamoyl phosphate + L-Ornithine <=> Orthophosphate + L-Citrulline (R01398, EC 2.1.3.3). Catalysed by ornithine carbamoyltransferase: argF (NO713_02735).
4) L-Citrulline => N-(L-Arginino)succinate. ATP + L-Citrulline + L-Aspartate <=> AMP + Diphosphate + N-(L-Arginino)succinate (R01954, EC 6.3.4.5). Catalysed by argininosuccinate synthase: argG (NO713_01765).
5) N-(L-Arginino)succinate => L-Arginine. N-(L-Arginino)succinate <=> Fumarate + L-Arginine (R01086, EC 4.3.2.1). Catalysed by argininosuccinate lyase: argH (NO713_00455).
6) L-Arginine => CO2 + Ammonia. L-Arginine + 2 H2O <=> L-Ornithine + CO2 + 2 Ammonia (R13308, EC 3.5.3.27). Catalysed by arginine dihydrolase / ornithine cyclodeaminase: NO713_04583.

[Reaction sequence 2]
1) L-Glutamate => N-Acetyl-L-glutamate. Acetyl-CoA + L-Glutamate <=> CoA + N-Acetyl-L-glutamate (R00259, EC 2.3.1.1). Catalysed by amino-acid N-acetyltransferase: NO713_00129; glutamate N-acetyltransferase / amino-acid N-acetyltransferase: argJ1 (NO713_05255).
2) N-Acetyl-L-glutamate => N-Acetyl-L-glutamate 5-phosphate. ATP + N-Acetyl-L-glutamate <=> ADP + N-Acetyl-L-glutamate 5-phosphate (R02649, EC 2.7.2.8). Catalysed by acetylglutamate kinase: argB (NO713_03662).
3) N-Acetyl-L-glutamate 5-phosphate => N-Acetyl-L-glutamate 5-semialdehyde. N-Acetyl-L-glutamate 5-semialdehyde + Orthophosphate + NADP+ <=> N-Acetyl-L-glutamate 5-phosphate + NADPH + H+ (R03443, EC 1.2.1.38). Catalysed by N-acetyl-gamma-glutamyl-phosphate reductase: argC (NO713_00770).
4) N-Acetyl-L-glutamate 5-semialdehyde => N-Acetylornithine. N-Acetylornithine + 2-Oxoglutarate <=> N-Acetyl-L-glutamate 5-semialdehyde + L-Glutamate (R02283, EC 2.6.1.11). Catalysed by acetylornithine/N-succinyldiaminopimelate aminotransferase: argD (NO713_00856).
5) N-Acetylornithine <=> L-Ornithine. N-Acetylornithine + L-Glutamate <=> L-Ornithine + N-Acetyl-L-glutamate (R02282, EC 2.3.1.35). Catalysed by glutamate N-acetyltransferase / amino-acid N-acetyltransferase: argJ1.

[Further reactions]
* L-Glutamate <=> Ammonia. L-Glutamate + NAD+ + H2O <=> 2-Oxoglutarate + Ammonia + NADH + H+ (R00243, EC 1.4.1.3). Catalysed by glutamate dehydrogenase (NAD(P)+): gdhA (NO713_05484).
* L-Glutamate <=> Ammonia. L-Glutamate + NADP+ + H2O <=> 2-Oxoglutarate + Ammonia + NADPH + H+ (R00248, EC 1.4.1.3). Catalysed by glutamate dehydrogenase (NAD(P)+): gdhA.
* L-Glutamine => Ammonia. L-Glutamine + H2O <=> L-Glutamate + Ammonia (R00256, EC 3.5.1.2, 6.3.5.5). Catalysed by glutaminase: glsA (NO713_03783); carbamoyl-phosphate synthase large subunit: carB; carbamoyl-phosphate synthase small subunit: carA; phosphoribosylformylglycinamidine synthase subunit PurQ / glutaminase: purQ (NO713_04285).
* Urea => Ammonia + HCO3-. Urea + 2 H2O <=> HCO3- + 2 Ammonia (R13420, EC 3.5.1.5). Catalysed by urease subunit alpha: ureC (NO713_00107); urease subunit beta: ureB (NO713_00104); urease subunit gamma: ureA (NO713_05101).
* 2-Oxoglutarate => L-Glutamate. L-Aspartate + 2-Oxoglutarate <=> Oxaloacetate + L-Glutamate (R00355, EC 2.6.1.1). Catalysed by aspartate aminotransferase: aspC (NO713_01390).

The pathway described above: Arginine biosynthesis - Planktothrix pseudagardhii
KEGG pathway ppsu00220
Class: Metabolism > Amino acid metabolism

[Modules complete in this genome]
* Ornithine biosynthesis, glutamate => ornithine (M00028)
* Arginine biosynthesis, ornithine => arginine (M00844)
* Ornithine-ammonia cycle (M00978)
